Chlorophyll cycle

Organism: Nicotiana attenuata
Source: Plant Reactome R-NAT-1119320; GO: chlorophyll cycle (GO:0033354)

Inferred computationally, by protein orthology, from the curated rice pathway; names of forms and residue numbers follow that pathway's proteins.

Parent pathway: Cofactor biosyntheses

Steps:

Reaction 1: chlorophyll a+diphosphate->chlorophyllide a+phytyl-PP
Reaction: chlorophyll a + PPi => chlorophyllide a + phytyl-PP
Compartment: plastid stroma
Where:
  phytyl-PP = (E)-3,7,11,15-tetramethylhexadec-2-en-1-yl diphosphate